Acetyl-CoA biosynthesis in Hallerella succinigenes

Class: Metabolic intermediate biosynthesis. Proteins placed by automatic annotation (unreviewed entries).

Sub-pathway: acetyl-CoA from acetate
Step 1 of 2: acetate kinase (EC 2.7.2.1). Genes: ackA (BGX16_1537, A0A2M9A775)
  acetate + ATP = acetyl phosphate + ADP [RHEA:11352]
